# Hippo signaling pathway - fly - Thunnus thynnus (Atlantic bluefin tuna)
KEGG pathway tty04391
Organism: Thunnus thynnus (Atlantic bluefin tuna) (Eukaryotes > Animals > Fishes > other Teleostei)
Projected from a reference pathway through KEGG orthologs, so not all of it need apply to this organism.
Class: Environmental Information Processing > Signal transduction

## Interactions and regulation (reference wiring, genes placed by orthology)
* csnk1e/137201347 [CSNK1E] activates fat4 by phosphorylation.
* lix1l activates fat4.
* llgl2/llgl1 inhibits prkci.
* prkci indirectly activates rassf4a/rassf2b.
* actb2/actb1/137170091 [ACTB_G1] indirectly inhibits lats1/lats2.
* lats1/lats2 inhibits yap1/137195602 [YAP1] by phosphorylation.
* rereb/rerea binds fat4.
* fjx1 activates fat4.
* mapk10 group (mapk10, mapk8b, mapk9, mapk8a) indirectly inhibits lats1/lats2.
* nf2a/nf2b binds wwc1.
* nf2a/nf2b activates sav1.
* wwc1 activates sav1.
* The complex of yap1/137195602 [YAP1] + tead3b group (tead3b, tead1b, tead1a, tead3a) induces expression of ccne1/ccne2/137198434 [CCNE], myca, wwc1, fjx1 and wnt1.
* ajuba/wtip/limd1a inhibits sav1 and lats1/lats2.
* llgl2/llgl1 indirectly inhibits yap1/137195602 [YAP1].
* yap1/137195602 [YAP1] induces expression of myca.

## Genes
* wnt1 (137184487): wingless-type MMTV integration site family, member 1 [K03209]
* ppp2r1bb (137186084): serine/threonine-protein phosphatase 2A regulatory subunit A [K03456]
* 137194605: partitioning defective 3 homolog isoform X1 [K04237]
* ppp2r2ab (137171159): serine/threonine-protein phosphatase 2A regulatory subunit B [K04354]
* ppp2r2ca (137179687): serine/threonine-protein phosphatase 2A regulatory subunit B [K04354]
* ppp2r2ba (137189137): serine/threonine-protein phosphatase 2A regulatory subunit B [K04354]
* 137189444: serine/threonine-protein phosphatase 2A regulatory subunit B [K04354]
* ppp2r2aa (137194229): serine/threonine-protein phosphatase 2A regulatory subunit B [K04354]
* ppp2r2d (137197148): serine/threonine-protein phosphatase 2A regulatory subunit B [K04354]
* myca (137173074): Myc proto-oncogene protein [K04377]
* 137170343: serine\/threonine-protein phosphatase 2A catalytic subunit beta isoform [K04382; EC 3.1.3.16]
* 137189273: serine\/threonine-protein phosphatase 2A catalytic subunit alpha isoform-like isoform X1 [K04382; EC 3.1.3.16]
* ppp2cab (137195887): (RefSeq) serine\/threonine-protein phosphatase 2A catalytic subunit alpha isoform [K04382; EC 3.1.3.16]
* mapk10 (137171197): mitogen-activated protein kinase 8/9/10 (c-Jun N-terminal kinase) [K04440; EC 2.7.11.24]
* mapk8b (137172471): mitogen-activated protein kinase 8/9/10 (c-Jun N-terminal kinase) [K04440; EC 2.7.11.24]
* mapk9 (137189300): mitogen-activated protein kinase 8/9/10 (c-Jun N-terminal kinase) [K04440; EC 2.7.11.24]
* mapk8a (137196989): mitogen-activated protein kinase 8/9/10 (c-Jun N-terminal kinase) [K04440; EC 2.7.11.24]
* smad1 (137179895): mothers against decapentaplegic homolog 1 [K04676]
* rereb (137181476): arginine-glutamic acid dipeptide repeats protein [K05628]
* rerea (137184373): arginine-glutamic acid dipeptide repeats protein [K05628]
* actb2 (137168498): actin beta/gamma 1 [K05692]
* 137170091: actin beta/gamma 1 [K05692]
* actb1 (137180031): actin beta/gamma 1 [K05692]
* prkci (137194426): atypical protein kinase C iota type [K06069; EC 2.7.11.13]
* pals1b (137169655): MAGUK p55 subfamily member 5 [K06091]
* pals1a (137199411): MAGUK p55 subfamily member 5 [K06091]
* pard6a (137182452): partitioning defective protein 6 [K06093]
* pard6b (137184019): partitioning defective protein 6 [K06093]
* pard6gb (137198869): partitioning defective protein 6 [K06093]
* llgl2 (137171617): (RefSeq) LLGL scribble cell polarity complex component 2 isoform X1 [K06094]
* llgl1 (137200972): (RefSeq) lethal(2) giant larvae protein homolog 1 [K06094]
* si:dkey-92j12.5 (137173590): multiple PDZ domain protein [K06095]
* 137174133: multiple PDZ domain protein [K06095]
* ccne1 (137187585): G1/S-specific cyclin-E1 [K06626]
* ccne2 (137190779): G1/S-specific cyclin-E1 [K06626]
* 137198434: G1/S-specific cyclin-E1 [K06626]
* ywhae1 (137185675): 14-3-3 protein epsilon [K06630]
* 137196010: 14-3-3 protein epsilon [K06630]
* 137171007: MOB kinase activator 1 [K06685]
* mob1a (137197371): MOB kinase activator 1 [K06685]
* lats1 (137168976): serine/threonine-protein kinase LATS1/2 [K08791; EC 2.7.11.1]
* lats2 (137193121): serine/threonine-protein kinase LATS1/2 [K08791; EC 2.7.11.1]
* csnk1e (137172323): casein kinase 1, epsilon [K08960; EC 2.7.11.1]
* 137201347: casein kinase 1, epsilon [K08960; EC 2.7.11.1]
* tead3b (137181179): transcriptional enhancer factor [K09448]
* tead1b (137182522): transcriptional enhancer factor [K09448]
* tead1a (137182582): transcriptional enhancer factor [K09448]
* tead3a (137184547): transcriptional enhancer factor [K09448]
* rassf4a (137196977): Ras association domain-containing protein 2/4 [K09851]
* rassf2b (137199720): Ras association domain-containing protein 2/4 [K09851]
* tp63 (137188238): tumor protein p63 [K10149]
* 137187451: disks large protein 1 [K12076]
* dlg1b (137194773): disks large protein 1 [K12076]
* scrib (137172907): protein scribble [K16175]
* fat4 (137189873): protocadherin Fat 4 [K16669]
* lix1l (137198827): LIX1-like protein [K16673]
* fjx1 (137182820): four-jointed box protein 1 [K16674]
* 137169022: palmitoyltransferase ZDHHC14/18 [K16675; EC 2.3.1.225]
* zdhhc18a (137191686): palmitoyltransferase ZDHHC14/18 [K16675; EC 2.3.1.225]
* zdhhc18b (137197991): palmitoyltransferase ZDHHC14/18 [K16675; EC 2.3.1.225]
* 137199767: palmitoyltransferase ZDHHC14/18 [K16675; EC 2.3.1.225]
* lpp (137188241): lipoma-prefererred partner [K16676]
* ajuba (137174856): LIM domain-containing protein [K16682]
* wtip (137186357): LIM domain-containing protein [K16682]
* limd1a (137191707): LIM domain-containing protein [K16682]
* nf2a (137167905): merlin [K16684]
* nf2b (137195729): merlin [K16684]
* wwc1 (137196078): protein KIBRA [K16685]
* sav1 (137200150): scaffold protein salvador [K16686]
* yap1 (137186381): transcriptional coactivator YAP1 [K16687]
* 137195602: transcriptional coactivator YAP1 [K16687]
* 137172559: discs large protein 5 [K24050]
* dlg5a (137197105): discs large protein 5 [K24050]
